Pathway: DNA replication - Microbacterium betulae
KEGG pathway mbet03030
Organism: Microbacterium betulae (Prokaryotes > Bacteria > Actinomycetota > Microbacterium)
The steps and any description are KEGG's general ones. This genome's genes are matched to them by orthology.
Class: Genetic Information Processing > Replication and repair

[Genes]
* N8K70_00710: exonuclease domain-containing protein [K02342; EC 2.7.7.7]
* N8K70_06915: 3'-5' exonuclease [K02342; EC 2.7.7.7]
* N8K70_07350: exonuclease domain-containing protein [K02342; EC 2.7.7.7]
* dnaE (N8K70_10585): (GenBank) DNA polymerase III subunit alpha [K02337; EC 2.7.7.7]
* N8K70_05115: DNA polymerase III subunit gamma and tau [K02343; EC 2.7.7.7]
* N8K70_05285: DNA polymerase III subunit delta' [K02341; EC 2.7.7.7]
* N8K70_08390: DNA polymerase III subunit delta [K02340; EC 2.7.7.7]
* dnaN (N8K70_17045): (GenBank) DNA polymerase III subunit beta [K02338; EC 2.7.7.7]
* dnaB (N8K70_00915): (GenBank) replicative DNA helicase [K02314; EC 5.6.2.3]
* dnaG (N8K70_08510): (GenBank) DNA primase [K02316; EC 2.7.7.101]
* N8K70_00900: single-stranded DNA-binding protein [K03111]
* N8K70_07830: single-stranded DNA-binding protein [K03111]
* N8K70_11205: single-stranded DNA-binding protein [K03111]
* N8K70_06425: ribonuclease HI [K03469; EC 3.1.26.4]
* N8K70_09235: ribonuclease HII [K03470; EC 3.1.26.4]
* polA (N8K70_08790): (GenBank) DNA polymerase I [K02335; EC 2.7.7.7]
* ligA (N8K70_09130): (GenBank) NAD-dependent DNA ligase LigA [K01972; EC 6.5.1.2]
